# Protein modification > glycosylation > N-linked glycosylation > dolichol-phosphate-linked oligosaccharide precursor assembly > alpha-1,3-mannosyltransferase (ALG3)

Organism: Zostera marina
Source: MapMan bin assignment (PLAZA 5.0)

Genes assigned to this bin (1):
- Zosma01g33560

Identifier: 18.1.1.4.7
Parent bin: Protein modification > glycosylation > N-linked glycosylation > dolichol-phosphate-linked oligosaccharide precursor assembly
